Photobacterium_phosphoreum_S17_bc13_testmultiplegenomes (TheMEMOLab/SalmonMicrobialGenomeAtlas_SMGA): Galactose metabolism
Organism: Photobacterium phosphoreum
7 reactions and 10 genes.

- Water + Lactose => D-Galactose + D-glucose in the cytosol. b-galactosidase (EC 3.2.1.108, 3.2.1.23), encoded by Photobacterium_phosphoreum_S17_bc13__testmultiplegenomes.RAST.CDS.612.
- ATP + D-Galactose => ADP + D-galactopyranose 1-phosphate + proton in the cytosol. Galactokinase, encoded by Photobacterium_phosphoreum_S17_bc13__testmultiplegenomes.RAST.CDS.829.
- D-galactopyranose 1-phosphate + proton + UTP <=> Diphosphate + UDP-D-galactose(2-) in the cytosol. Galactose-1-Phosphate Uridylyltransferase (EC 2.7.7.10, 2.7.7.64), encoded by Photobacterium_phosphoreum_S17_bc13__testmultiplegenomes.RAST.CDS.830.
- UDPglucose <=> UDP-D-galactose(2-) in the cytosol. UDPglucose 4-Epimerase (EC 5.1.3.2), encoded by Photobacterium_phosphoreum_S17_bc13__testmultiplegenomes.RAST.CDS.3911 or Photobacterium_phosphoreum_S17_bc13__testmultiplegenomes.RAST.CDS.4268 or Photobacterium_phosphoreum_S17_bc13__testmultiplegenomes.RAST.CDS.4267.
- D-galactopyranose 1-phosphate + UDPglucose <=> D-Glucose 1-phosphate + UDP-D-galactose(2-) in the cytosol. UDPglucose-Hexose-1-Phosphate Uridylyltransferase (EC 2.7.7.12), encoded by Photobacterium_phosphoreum_S17_bc13__testmultiplegenomes.RAST.CDS.830.
- D-Glucose 1-phosphate + proton + UTP <=> Diphosphate + UDPglucose in the cytosol. UTP-Glucose-1-Phosphate Uridylyltransferase, encoded by Photobacterium_phosphoreum_S17_bc13__testmultiplegenomes.RAST.CDS.1735.
- D-Tagatose 1,6-biphosphate <=> Dihydroxyacetone phosphate + Glyceraldehyde 3-phosphate in the cytosol. Tagatose-bisphosphate aldolase (EC 4.1.2.40), encoded by Photobacterium_phosphoreum_S17_bc13__testmultiplegenomes.RAST.CDS.3123 or (Photobacterium_phosphoreum_S17_bc13__testmultiplegenomes.RAST.CDS.3372 or Photobacterium_phosphoreum_S17_bc13__testmultiplegenomes.RAST.CDS.3371).

Genes: Photobacterium_phosphoreum_S17_bc13__testmultiplegenomes.RAST.CDS.829, Photobacterium_phosphoreum_S17_bc13__testmultiplegenomes.RAST.CDS.830, Photobacterium_phosphoreum_S17_bc13__testmultiplegenomes.RAST.CDS.1735, Photobacterium_phosphoreum_S17_bc13__testmultiplegenomes.RAST.CDS.612, Photobacterium_phosphoreum_S17_bc13__testmultiplegenomes.RAST.CDS.3123, Photobacterium_phosphoreum_S17_bc13__testmultiplegenomes.RAST.CDS.3372, Photobacterium_phosphoreum_S17_bc13__testmultiplegenomes.RAST.CDS.3371, Photobacterium_phosphoreum_S17_bc13__testmultiplegenomes.RAST.CDS.3911, Photobacterium_phosphoreum_S17_bc13__testmultiplegenomes.RAST.CDS.4268, Photobacterium_phosphoreum_S17_bc13__testmultiplegenomes.RAST.CDS.4267